# Cellular respiration > oxidative phosphorylation > cytochrome c oxidase complex > core components

Organism: Citrus clementina
Source: MapMan bin assignment (PLAZA 5.0)

Cellular respiration > oxidative phosphorylation > cytochrome c oxidase complex > core components > component COX5b (1):
LOC18036743

Cellular respiration > oxidative phosphorylation > cytochrome c oxidase complex > core components > component COX5c (1):
- LOC18050885 (putative cytochrome c oxidase subunit 5C-4)

Cellular respiration > oxidative phosphorylation > cytochrome c oxidase complex > core components > component COX6a (1):
- LOC18037730 (cytochrome c oxidase subunit 6a, mitochondrial)

Cellular respiration > oxidative phosphorylation > cytochrome c oxidase complex > core components > component COX6b (2):
LOC18055702, LOC18042866

Identifier: 2.4.5.1
Parent bin: Cellular respiration > oxidative phosphorylation > cytochrome c oxidase complex
Child terms with annotated genes: Cellular respiration > oxidative phosphorylation > cytochrome c oxidase complex > core components > component COX5b (1); Cellular respiration > oxidative phosphorylation > cytochrome c oxidase complex > core components > component COX5c (1); Cellular respiration > oxidative phosphorylation > cytochrome c oxidase complex > core components > component COX6a (1); Cellular respiration > oxidative phosphorylation > cytochrome c oxidase complex > core components > component COX6b (2)
